# Fatty acid degradation - Sinorhizobium medicae
KEGG pathway smd00071
Organism: Sinorhizobium medicae (Prokaryotes > Bacteria > Alphaproteobacteria > Sinorhizobium)
Genes are placed on KEGG's reference pathway by orthology. The organism may not use every step.
Class: Metabolism > Lipid metabolism

[beta-Oxidation (module M00087, partly present)]
(1) Palmitoyl-CoA => trans-Hexadec-2-enoyl-CoA. Palmitoyl-CoA + FAD <=> trans-Hexadec-2-enoyl-CoA + FADH2 (R01279, EC 1.3.8.7). Catalysed by acyl-CoA dehydrogenase: Smed_2175.
(2) trans-Hexadec-2-enoyl-CoA <=> (S)-3-Hydroxyhexadecanoyl-CoA. (S)-3-Hydroxyhexadecanoyl-CoA <=> trans-Hexadec-2-enoyl-CoA + H2O (R04738, EC 4.2.1.17). Catalysed by enoyl-CoA hydratase: Smed_3574; 3-hydroxyacyl-CoA dehydrogenase / enoyl-CoA hydratase / 3-hydroxybutyryl-CoA epimerase: Smed_0144.
(3) (S)-3-Hydroxyhexadecanoyl-CoA <=> 3-Oxopalmitoyl-CoA. (S)-3-Hydroxyhexadecanoyl-CoA + NAD+ <=> 3-Oxopalmitoyl-CoA + NADH + H+ (R04737, EC 1.1.1.35). Catalysed by 3-hydroxyacyl-CoA dehydrogenase / enoyl-CoA hydratase / 3-hydroxybutyryl-CoA epimerase: Smed_0144; 3-hydroxyacyl-CoA dehydrogenase: Smed_4155.
(4) 3-Oxopalmitoyl-CoA <=> Tetradecanoyl-CoA + Acetyl-CoA. Reaction R03991. No gene is listed for this step.
(5) Tetradecanoyl-CoA => trans-Tetradec-2-enoyl-CoA. Tetradecanoyl-CoA + FAD <=> trans-Tetradec-2-enoyl-CoA + FADH2 (R03990, EC 1.3.8.7). Catalysed by acyl-CoA dehydrogenase: Smed_2175.
(6) trans-Tetradec-2-enoyl-CoA <=> (S)-3-Hydroxytetradecanoyl-CoA. (S)-3-Hydroxytetradecanoyl-CoA <=> trans-Tetradec-2-enoyl-CoA + H2O (R04740, EC 4.2.1.17). Catalysed by enoyl-CoA hydratase: Smed_3574; 3-hydroxyacyl-CoA dehydrogenase / enoyl-CoA hydratase / 3-hydroxybutyryl-CoA epimerase: Smed_0144.
(7) (S)-3-Hydroxytetradecanoyl-CoA <=> 3-Oxotetradecanoyl-CoA. (S)-3-Hydroxytetradecanoyl-CoA + NAD+ <=> 3-Oxotetradecanoyl-CoA + NADH (R04739, EC 1.1.1.35). Catalysed by 3-hydroxyacyl-CoA dehydrogenase / enoyl-CoA hydratase / 3-hydroxybutyryl-CoA epimerase: Smed_0144; 3-hydroxyacyl-CoA dehydrogenase: Smed_4155.
(8) 3-Oxotetradecanoyl-CoA <=> Lauroyl-CoA + Acetyl-CoA. Reaction R03858. No gene is listed for this step.
(9) Lauroyl-CoA => 2-trans-Dodecenoyl-CoA. Lauroyl-CoA + FAD <=> 2-trans-Dodecenoyl-CoA + FADH2 (R03857, EC 1.3.8.7). Catalysed by acyl-CoA dehydrogenase: Smed_2175.
(10) 2-trans-Dodecenoyl-CoA <=> (S)-3-Hydroxydodecanoyl-CoA. (S)-3-Hydroxydodecanoyl-CoA <=> 2-trans-Dodecenoyl-CoA + H2O (R04170, EC 4.2.1.17). Catalysed by enoyl-CoA hydratase: Smed_3574; 3-hydroxyacyl-CoA dehydrogenase / enoyl-CoA hydratase / 3-hydroxybutyryl-CoA epimerase: Smed_0144.
(11) (S)-3-Hydroxydodecanoyl-CoA <=> 3-Oxododecanoyl-CoA. (S)-3-Hydroxydodecanoyl-CoA + NAD+ <=> 3-Oxododecanoyl-CoA + NADH + H+ (R04741, EC 1.1.1.35). Catalysed by 3-hydroxyacyl-CoA dehydrogenase / enoyl-CoA hydratase / 3-hydroxybutyryl-CoA epimerase: Smed_0144; 3-hydroxyacyl-CoA dehydrogenase: Smed_4155.
(12) 3-Oxododecanoyl-CoA <=> Decanoyl-CoA + Acetyl-CoA. Reaction R04742. No gene is listed for this step.
(13) Decanoyl-CoA => trans-Dec-2-enoyl-CoA. Decanoyl-CoA + FAD <=> trans-Dec-2-enoyl-CoA + FADH2 (R04754, EC 1.3.8.7). Catalysed by acyl-CoA dehydrogenase: Smed_2175.
(14) trans-Dec-2-enoyl-CoA <=> (S)-Hydroxydecanoyl-CoA. (S)-Hydroxydecanoyl-CoA <=> trans-Dec-2-enoyl-CoA + H2O (R04744, EC 4.2.1.17). Catalysed by enoyl-CoA hydratase: Smed_3574; 3-hydroxyacyl-CoA dehydrogenase / enoyl-CoA hydratase / 3-hydroxybutyryl-CoA epimerase: Smed_0144.
(15) (S)-Hydroxydecanoyl-CoA <=> 3-Oxodecanoyl-CoA. (S)-Hydroxydecanoyl-CoA + NAD+ <=> 3-Oxodecanoyl-CoA + NADH + H+ (R04743, EC 1.1.1.35). Catalysed by 3-hydroxyacyl-CoA dehydrogenase: Smed_4155.
(16) 3-Oxodecanoyl-CoA <=> Octanoyl-CoA + Acetyl-CoA. Reaction R03778. No gene is listed for this step.
(17) Octanoyl-CoA => trans-Oct-2-enoyl-CoA. Octanoyl-CoA + FAD <=> trans-Oct-2-enoyl-CoA + FADH2 (R03777, EC 1.3.8.7). Catalysed by acyl-CoA dehydrogenase: Smed_2175.
(18) trans-Oct-2-enoyl-CoA <=> (S)-3-Hydroxyoctanoyl-CoA. (S)-3-Hydroxyoctanoyl-CoA <=> trans-Oct-2-enoyl-CoA + H2O (R04746, EC 4.2.1.17). Catalysed by enoyl-CoA hydratase: Smed_3574; 3-hydroxyacyl-CoA dehydrogenase / enoyl-CoA hydratase / 3-hydroxybutyryl-CoA epimerase: Smed_0144.
(19) (S)-3-Hydroxyoctanoyl-CoA <=> 3-Oxooctanoyl-CoA. (S)-3-Hydroxyoctanoyl-CoA + NAD+ <=> 3-Oxooctanoyl-CoA + NADH + H+ (R04745, EC 1.1.1.35). Catalysed by 3-hydroxyacyl-CoA dehydrogenase / enoyl-CoA hydratase / 3-hydroxybutyryl-CoA epimerase: Smed_0144; 3-hydroxyacyl-CoA dehydrogenase: Smed_4155.
(20) 3-Oxooctanoyl-CoA <=> Hexanoyl-CoA + Acetyl-CoA. Reaction R04747. No gene is listed for this step.
(21) Hexanoyl-CoA => trans-Hex-2-enoyl-CoA. Hexanoyl-CoA + FAD <=> trans-Hex-2-enoyl-CoA + FADH2 (R04751, EC 1.3.8.7). Catalysed by acyl-CoA dehydrogenase: Smed_2175.
(22) trans-Hex-2-enoyl-CoA <=> (S)-Hydroxyhexanoyl-CoA. (S)-Hydroxyhexanoyl-CoA <=> trans-Hex-2-enoyl-CoA + H2O (R04749, EC 4.2.1.17). Catalysed by enoyl-CoA hydratase: Smed_3574; 3-hydroxyacyl-CoA dehydrogenase / enoyl-CoA hydratase / 3-hydroxybutyryl-CoA epimerase: Smed_0144.
(23) (S)-Hydroxyhexanoyl-CoA <=> 3-Oxohexanoyl-CoA. (S)-Hydroxyhexanoyl-CoA + NAD+ <=> 3-Oxohexanoyl-CoA + NADH + H+ (R04748, EC 1.1.1.35). Catalysed by 3-hydroxyacyl-CoA dehydrogenase / enoyl-CoA hydratase / 3-hydroxybutyryl-CoA epimerase: Smed_0144; 3-hydroxyacyl-CoA dehydrogenase: Smed_4155.
(24) 3-Oxohexanoyl-CoA <=> Butanoyl-CoA + Acetyl-CoA. Acetyl-CoA + Butanoyl-CoA <=> CoA + 3-Oxohexanoyl-CoA (R01177, EC 2.3.1.9). Catalysed by acetyl-CoA C-acetyltransferase: Smed_0145, Smed_3117, Smed_5096, Smed_1439, Smed_0499.
(25) Butanoyl-CoA => Crotonoyl-CoA. Butanoyl-CoA + FAD <=> FADH2 + Crotonoyl-CoA (R01175, EC 1.3.8.7). Catalysed by acyl-CoA dehydrogenase: Smed_2175.
(26) Crotonoyl-CoA <=> (S)-3-Hydroxybutanoyl-CoA. (S)-3-Hydroxybutanoyl-CoA <=> Crotonoyl-CoA + H2O (R03026, EC 4.2.1.17). Catalysed by enoyl-CoA hydratase: Smed_3574; 3-hydroxyacyl-CoA dehydrogenase / enoyl-CoA hydratase / 3-hydroxybutyryl-CoA epimerase: Smed_0144.
(27) (S)-3-Hydroxybutanoyl-CoA <=> Acetoacetyl-CoA. (S)-3-Hydroxybutanoyl-CoA + NAD+ <=> Acetoacetyl-CoA + NADH + H+ (R01975, EC 1.1.1.35). Catalysed by 3-hydroxyacyl-CoA dehydrogenase / enoyl-CoA hydratase / 3-hydroxybutyryl-CoA epimerase: Smed_0144; 3-hydroxyacyl-CoA dehydrogenase: Smed_4155.
(28) Acetoacetyl-CoA <=> Acetyl-CoA. 2 Acetyl-CoA <=> CoA + Acetoacetyl-CoA (R00238, EC 2.3.1.9). Catalysed by acetyl-CoA C-acetyltransferase: Smed_0145, Smed_3117, Smed_5096, Smed_1439, Smed_0499.

[Further reactions]
- Hexadecanoic acid <=> Palmitoyl-CoA. ATP + Hexadecanoic acid + CoA <=> AMP + Palmitoyl-CoA + Diphosphate (R01280, EC 6.2.1.3). Catalysed by long-chain-fatty-acid---CoA ligase: Smed_0110, Smed_4336.
- (S)-3-Hydroxybutanoyl-CoA <=> (R)-3-Hydroxybutanoyl-CoA (R03276, EC 5.1.2.3). Catalysed by 3-hydroxyacyl-CoA dehydrogenase / enoyl-CoA hydratase / 3-hydroxybutyryl-CoA epimerase: Smed_0144.
- Glutaryl-CoA => Crotonoyl-CoA. Glutaryl-CoA + FAD <=> FADH2 + Crotonoyl-CoA + CO2 (R02487, EC 1.3.8.6). Catalysed by glutaryl-CoA dehydrogenase: Smed_4671.
- Primary alcohol <=> Aldehyde. Primary alcohol + NAD+ <=> Aldehyde + NADH + H+ (R00623, EC 1.1.1.1). Catalysed by alcohol dehydrogenase: Smed_2128, Smed_2747, Smed_0584; S-(hydroxymethyl)glutathione dehydrogenase / alcohol dehydrogenase: Smed_3946, Smed_1024; alcohol dehydrogenase, propanol-preferring: Smed_2996.
- Aldehyde <=> Fatty acid. Aldehyde + NAD+ + H2O <=> Fatty acid + NADH + H+ (R00631, EC 1.2.1.3). Catalysed by aldehyde dehydrogenase (NAD+): Smed_4632, Smed_5602, Smed_5721, Smed_2414.
- Oxidized rubredoxin => Reduced rubredoxin. 2 Reduced rubredoxin + NAD+ + H+ <=> 2 Oxidized rubredoxin + NADH (R02000, EC 1.18.1.3). Catalysed by 3-phenylpropionate/trans-cinnamate dioxygenase ferredoxin reductase component: Smed_0407, Smed_5005, Smed_0908, Smed_0910.

[Modules complete in this genome]
- beta-Oxidation, acyl-CoA synthesis (M00086)
